EMBL GEMs Streptomyces zinciresistens K42: Threonine and Lysine Metabolism
Organism: Streptomyces zinciresistens K42
13 reactions and 19 genes.
The model file names no subsystems; reactions are grouped by the subsystem or pathway that their identifiers have in BiGG, VMH, KEGG or MetaCyc, so a group may be only a fragment of its pathway.

1. Aspartate kinase (ASPK), EC 2.7.2.4
   L-Aspartate + ATP <=> 4-Phospho-L-aspartate + ADP  (cytosol)
   Genes: WP_007500634.1

2. Aspartate-semialdehyde dehydrogenase (ASAD), EC 1.2.1.11
   L-Aspartate 4-semialdehyde + NADP+ + Phosphate <=> 4-Phospho-L-aspartate + H+ + NADPH  (cytosol)
   Genes: WP_007500633.1 or WP_007502233.1

3. L-allo-threonine dehydrogenase (ATHRDHr), EC 1.1.1.381
   L-Allo-threonine + NADP+ <=> L-2-Amino-3-oxobutanoate + H+ + NADPH  (cytosol)
   Genes: WP_007490843.1

4. Homoserine dehydrogenase (NADPH) (HSDy), EC 1.1.1.3
   L-Homoserine + NADP+ <=> L-Aspartate 4-semialdehyde + H+ + NADPH  (cytosol)
   Genes: WP_086021448.1

5. Dihydrodipicolinate synthase (DHDPS)
   L-Aspartate 4-semialdehyde + Pyruvate => 2,3-Dihydrodipicolinate + H+ + 2 H2O  (cytosol)
   Genes: WP_007495637.1 or WP_007498725.1

6. Dihydrodipicolinate reductase (NADPH) (DHDPRy), EC 1.3.1.26
   2,3-Dihydrodipicolinate + H+ + NADPH => NADP+ + 2,3,4,5-Tetrahydrodipicolinate  (cytosol)
   Genes: WP_007498717.1

7. Tetrahydrodipicolinate succinylase (THDPS), EC 2.3.1.117
   H2O + Succinyl-CoA + 2,3,4,5-Tetrahydrodipicolinate => CoA + N-Succinyl-2-L-amino-6-oxoheptanedioate  (cytosol)
   Genes: WP_007498259.1

8. Succinyldiaminopimelate transaminase (SDPTA), EC 2.6.1.17
   2-Oxoglutarate + N-Succinyl-LL-2,6-diaminoheptanedioate <=> L-Glutamate + N-Succinyl-2-L-amino-6-oxoheptanedioate  (cytosol)
   Genes: WP_007495985.1 or WP_007496557.1

9. Homoserine kinase (HSK), EC 2.7.1.39
   ATP + L-Homoserine => ADP + H+ + O-Phospho-L-homoserine  (cytosol)
   Genes: WP_007500483.1

10. Threonine synthase (THRS), EC 4.2.3.1
   H2O + O-Phospho-L-homoserine => Phosphate + L-Threonine  (cytosol)
   Genes: WP_007493266.1 or WP_007500485.1

11. Succinyl-diaminopimelate desuccinylase (SDPDS), EC 3.5.1.18
   H2O + N-Succinyl-LL-2,6-diaminoheptanedioate => LL-2,6-Diaminoheptanedioate + Succinate  (cytosol)
   Genes: WP_007490855.1 or WP_007495989.1

12. Diaminopimelate epimerase (DAPE), EC 5.1.1.7
   LL-2,6-Diaminoheptanedioate <=> Meso-2,6-Diaminoheptanedioate  (cytosol)
   Genes: WP_007491625.1

13. Diaminopimelate decarboxylase (DAPDC), EC 4.1.1.20
   Meso-2,6-Diaminoheptanedioate + H+ => CO2 + L-Lysine  (cytosol)
   Genes: WP_007495024.1 or WP_007500488.1

Genes: WP_007500633.1, WP_007502233.1, WP_007500634.1, WP_007490843.1, WP_007495024.1, WP_007500488.1, WP_007491625.1, WP_007498717.1, WP_007495637.1, WP_007498725.1, WP_086021448.1, WP_007500483.1, WP_007490855.1, WP_007495989.1, WP_007495985.1, WP_007496557.1, WP_007498259.1, WP_007493266.1, WP_007500485.1